A KEGG organism pathway
Organism: Cordyceps militaris (Eukaryotes > Fungi > Ascomycetes > Sordariomycetes)
The steps and any description are KEGG's general ones. This genome's genes are matched to them by orthology.

Reaction sequence 1:
1) Pyruvate => (S)-2-Acetolactate. (S)-2-Acetolactate + CO2 <=> 2 Pyruvate (R00226, EC 2.2.1.6). Catalysed by acetolactate synthase I/II/III large subunit: CCM_00646; acetolactate synthase I/III small subunit: CCM_08845.
2) (S)-2-Acetolactate <=> 3-Hydroxy-3-methyl-2-oxobutanoic acid (R05071, EC 1.1.1.86). Catalysed by ketol-acid reductoisomerase: CCM_01982.
3) 3-Hydroxy-3-methyl-2-oxobutanoic acid <=> (R)-2,3-Dihydroxy-3-methylbutanoate. (R)-2,3-Dihydroxy-3-methylbutanoate + NADP+ <=> 3-Hydroxy-3-methyl-2-oxobutanoic acid + NADPH + H+ (R04440, EC 1.1.1.86). Catalysed by ketol-acid reductoisomerase: CCM_01982.
Alternative to steps 2-3: (S)-2-Acetolactate => (R)-2,3-Dihydroxy-3-methylbutanoate. (R)-2,3-Dihydroxy-3-methylbutanoate + NADP+ <=> (S)-2-Acetolactate + NADPH + H+ (R04439, EC 1.1.1.86). Catalysed by ketol-acid reductoisomerase: CCM_01982.
4) (R)-2,3-Dihydroxy-3-methylbutanoate => 3-Methyl-2-oxobutanoic acid. (R)-2,3-Dihydroxy-3-methylbutanoate <=> 3-Methyl-2-oxobutanoic acid + H2O (R04441, EC 4.2.1.9). Catalysed by dihydroxy-acid dehydratase: CCM_09118, CCM_03718.
5) 3-Methyl-2-oxobutanoic acid => L-Valine. L-Valine + 2-Oxoglutarate <=> 3-Methyl-2-oxobutanoic acid + L-Glutamate (R01214, EC 2.6.1.42). Catalysed by branched-chain amino acid aminotransferase: CCM_09580, CCM_06850, CCM_04689.
6) New starting compound: 2-Oxobutanoate => (S)-2-Aceto-2-hydroxybutanoate. Pyruvate + 2-Oxobutanoate <=> (S)-2-Aceto-2-hydroxybutanoate + CO2 (R08648, EC 2.2.1.6). Catalysed by acetolactate synthase I/II/III large subunit: CCM_00646; acetolactate synthase I/III small subunit: CCM_08845.
7) (S)-2-Aceto-2-hydroxybutanoate <=> (R)-3-Hydroxy-3-methyl-2-oxopentanoate (R05069, EC 1.1.1.86). Catalysed by ketol-acid reductoisomerase: CCM_01982.
8) (R)-3-Hydroxy-3-methyl-2-oxopentanoate <=> (R)-2,3-Dihydroxy-3-methylpentanoate. (R)-2,3-Dihydroxy-3-methylpentanoate + NADP+ <=> (R)-3-Hydroxy-3-methyl-2-oxopentanoate + NADPH + H+ (R05068, EC 1.1.1.86). Catalysed by ketol-acid reductoisomerase: CCM_01982.
9) (R)-2,3-Dihydroxy-3-methylpentanoate => (S)-3-Methyl-2-oxopentanoic acid. (R)-2,3-Dihydroxy-3-methylpentanoate <=> (S)-3-Methyl-2-oxopentanoic acid + H2O (R05070, EC 4.2.1.9). Catalysed by dihydroxy-acid dehydratase: CCM_09118, CCM_03718.
10) (S)-3-Methyl-2-oxopentanoic acid => L-Isoleucine. L-Isoleucine + 2-Oxoglutarate <=> (S)-3-Methyl-2-oxopentanoic acid + L-Glutamate (R02199, EC 2.6.1.42). Catalysed by branched-chain amino acid aminotransferase: CCM_09580, CCM_06850, CCM_04689.

Reaction sequence 2:
1) 3-Methyl-2-oxobutanoic acid + Acetyl-CoA => alpha-Isopropylmalate. alpha-Isopropylmalate + CoA <=> Acetyl-CoA + 3-Methyl-2-oxobutanoic acid + H2O (R01213, EC 2.3.3.13). Catalysed by 2-isopropylmalate synthase: CCM_05863.
2) alpha-Isopropylmalate <=> (2R,3S)-3-Isopropylmalate. alpha-Isopropylmalate <=> 2-Isopropylmaleate + H2O (R03968, EC 4.2.1.33). Catalysed by 3-isopropylmalate dehydratase: CCM_04181. Then: (2R,3S)-3-Isopropylmalate <=> 2-Isopropylmaleate + H2O (R04001, EC 4.2.1.33). Catalysed by 3-isopropylmalate dehydratase: CCM_04181.
3) (2R,3S)-3-Isopropylmalate => 4-Methyl-2-oxopentanoate. (2R,3S)-3-Isopropylmalate + NAD+ <=> (2S)-2-Isopropyl-3-oxosuccinate + NADH + H+ (R04426, EC 1.1.1.85). Catalysed by 3-isopropylmalate dehydrogenase: CCM_02117. Then: 4-Methyl-2-oxopentanoate + CO2 <=> (2S)-2-Isopropyl-3-oxosuccinate (R01652). Non-enzymatic.

Further reactions:
L-Threonine => 2-Oxobutanoate. L-Threonine <=> 2-Oxobutanoate + Ammonia (R00996, EC 4.3.1.19). Catalysed by threonine dehydratase: CCM_00163, CCM_01983; L-serine/L-threonine ammonia-lyase: CCM_01396, CCM_04445.
D-erythro-3-Methylmalate => 2-Oxobutanoate. 2-Oxobutanoate + CO2 + NADH + H+ <=> D-erythro-3-Methylmalate + NAD+ (R00994, EC 1.1.1.85). Catalysed by 3-isopropylmalate dehydrogenase: CCM_02117.
L-Leucine <=> 4-Methyl-2-oxopentanoate. L-Leucine + 2-Oxoglutarate <=> 4-Methyl-2-oxopentanoate + L-Glutamate (R01090, EC 2.6.1.42). Catalysed by branched-chain amino acid aminotransferase: CCM_09580, CCM_06850, CCM_04689.

Compounds on the reference map, across all species:
Pyruvate; Acetyl-CoA; 2-Oxobutanoate; L-Leucine; 3-Methyl-2-oxobutanoic acid; L-Valine; L-Threonine; 4-Methyl-2-oxopentanoate; L-Isoleucine; (S)-3-Methyl-2-oxopentanoic acid; 2-Methylmaleate; alpha-Isopropylmalate; (R)-2-Methylmalate; 2-Isopropylmaleate; 3-Hydroxy-3-methyl-2-oxobutanoic acid; (2S)-2-Isopropyl-3-oxosuccinate; (R)-2,3-Dihydroxy-3-methylbutanoate; (2R,3S)-3-Isopropylmalate; (S)-2-Aceto-2-hydroxybutanoate; (R)-2,3-Dihydroxy-3-methylpentanoate; (S)-2-Acetolactate; D-erythro-3-Methylmalate; (R)-3-Hydroxy-3-methyl-2-oxopentanoate

Name of this pathway: Valine, leucine and isoleucine biosynthesis - Cordyceps militaris
KEGG pathway cmt00290
Class: Metabolism > Amino acid metabolism

Modules complete in this genome:
Valine/isoleucine biosynthesis, pyruvate => valine / 2-oxobutanoate => isoleucine (M00019)
Isoleucine biosynthesis, threonine => 2-oxobutanoate => isoleucine (M00570)
Leucine biosynthesis, 2-oxoisovalerate => 2-oxoisocaproate (M00432)

Related pathways:
Glycine, serine and threonine metabolism; Valine, leucine and isoleucine degradation; Pyruvate metabolism
